# Chromatin organisation > DNA methylation > RNA-independent DNA methylation > ASI1-AIPP1-EDM2 chromatin silencing regulator complex

Organism: Phyllostachys edulis
Source: MapMan bin assignment (PLAZA 5.0)

Chromatin organisation > DNA methylation > RNA-independent DNA methylation > ASI1-AIPP1-EDM2 chromatin silencing regulator complex > component ASI1/IBM2 (2):
PH02Gene13538 PH02Gene43167

Chromatin organisation > DNA methylation > RNA-independent DNA methylation > ASI1-AIPP1-EDM2 chromatin silencing regulator complex > component AIPP1/EDM3 (2):
PH02Gene34214, PH02Gene00241

Chromatin organisation > DNA methylation > RNA-independent DNA methylation > ASI1-AIPP1-EDM2 chromatin silencing regulator complex > component EDM2 (4):
PH02Gene07529 PH02Gene32975 PH02Gene38782 PH02Gene42904

Identifier: 12.5.2.5
Parent bin: Chromatin organisation > DNA methylation > RNA-independent DNA methylation
Child terms with annotated genes: Chromatin organisation > DNA methylation > RNA-independent DNA methylation > ASI1-AIPP1-EDM2 chromatin silencing regulator complex > component ASI1/IBM2 (2); Chromatin organisation > DNA methylation > RNA-independent DNA methylation > ASI1-AIPP1-EDM2 chromatin silencing regulator complex > component AIPP1/EDM3 (2); Chromatin organisation > DNA methylation > RNA-independent DNA methylation > ASI1-AIPP1-EDM2 chromatin silencing regulator complex > component EDM2 (4)
